# Hormone signaling - Penicillium oxalicum
KEGG pathway pou04081
Organism: Penicillium oxalicum (Eukaryotes > Fungi > Ascomycetes > Eurotiomycetes)
Genes are placed on KEGG's reference pathway by orthology. The organism may not use every step.
Only part of this genome's gene assignments is listed here.
Class: Environmental Information Processing > Signaling molecules and interaction

[Interactions and regulation (reference wiring, genes placed by orthology)]
  3',5'-Cyclic AMP activates POX_a00183 [PKA]/POX_e07239 [PKA].

[Genes]
  POX_a00183: cAMP-dependent protein kinase catalytic subunit 3 [K04345; EC 2.7.11.11]
  POX_e07239: cAMP-dependent protein kinase type 2 [K04345; EC 2.7.11.11]
  POX_e06613: GTP-binding protein rhoA [K04513]
  POX_b03193: ADIPOR-like receptor [K07297]
